Exchange with the medium in the metabolic network bigg_iCHOv1 of Cricetulus griseus (Chinese hamster) (Cricetulus barabensis griseus) (part 3 of 3)

- 2',3'-Cyclic UMP exchange (EX_23cump_e): 2',3'-cyclophospho-UMP [extracellular region] => 2',3'-cyclophospho-UMP [model boundary]
- 2,4 dihydroxy nitrophenol exchange (EX_24nph_e): 4-nitrocatechol [extracellular region] => 4-nitrocatechol [model boundary]
- 24R,25-Dihyoxyvitamin D2 exchange (EX_2425dhvitd2_e): (24R)-24,25-Dihydroxyvitamin D2/(24R)-24,25-dihydroxyergocalciferol [extracellular region] => (24R)-24,25-Dihydroxyvitamin D2/(24R)-24,25-dihydroxyergocalciferol [model boundary]
- 24R,25-Dihydroxyvitamin D3 exchange (EX_2425dhvitd3_e): secalciferol [extracellular region] => secalciferol [model boundary]
- 25-Hydroxyvitamin D2 exchange (EX_25hvitd2_e): 25-hydroxyvitamin D2 [extracellular region] => 25-hydroxyvitamin D2 [model boundary]
- 25-Hydroxyvitamin D3 exchange (EX_25hvitd3_e): calcidiol [extracellular region] => calcidiol [model boundary]
- 3,4-Dihydroxyphenylethyleneglycol exchange (EX_34dhoxpeg_e): (R)-3,4-dihydroxyphenylethyleneglycol [extracellular region] => (R)-3,4-dihydroxyphenylethyleneglycol [model boundary]
- 3,4-Dihydroxy-L-phenylalanine exchange (EX_34dhphe_e): L-dopa [extracellular region] => L-dopa [model boundary]
- Exchange of 3-(4-hydroxyphenyl)pyruvate (EX_34hpp_e): 3-(4-hydroxyphenyl)pyruvate [extracellular region] => 3-(4-hydroxyphenyl)pyruvate [model boundary]
- 3',5'-Cyclic GMP exchange (EX_35cgmp_e): 3',5'-cyclic GMP [extracellular region] => 3',5'-cyclic GMP [model boundary]
- D-3-Amino-isobutanoate exchange (EX_3aib__D_e): (R)-3-amino-2-methylpropanoate [extracellular region] => (R)-3-amino-2-methylpropanoate [model boundary]
- L-3-Amino-isobutanoate exchange (EX_3aib_e): (S)-3-amino-2-methylpropanoate [extracellular region] => (S)-3-amino-2-methylpropanoate [model boundary]
- 3-Methylimidazoleacetic acid exchange (EX_3mlda_e): 1-methyl-4-imidazoleacetic acid [extracellular region] => 1-methyl-4-imidazoleacetic acid [model boundary]
- Exchange of 3-methyl-2-oxobutanoate (EX_3mob_e): 3-methyl-2-oxobutanoate [extracellular region] => 3-methyl-2-oxobutanoate [model boundary]
- Exchange of 4-ammoniobutanal (EX_4abutn_e): 4-aminobutanal [extracellular region] => 4-aminobutanal [model boundary]
- 4-Aminobutanoate exchange (EX_4abut_e): 4-aminobutanoate [extracellular region] => 4-aminobutanoate [model boundary]
- 4 hydroxy debrisoquine exchange (EX_4hdebrisoquine_e): 4-hydroxydebrisoquin [extracellular region] => 4-hydroxydebrisoquin [model boundary]
- Exchange reaction for hydroxy proline (EX_4hpro_LT_e): trans-4-hydroxy-L-proline [extracellular region] => trans-4-hydroxy-L-proline [model boundary]
- Exchange of 4-methyl-2-oxopentanoate (EX_4mop_e): 4-methyl-2-oxopentanoate [extracellular region] => 4-methyl-2-oxopentanoate [model boundary]
- 4-methylpentanal Exchange (EX_4mptnl_e): 4-methylpentanal [extracellular region] => 4-methylpentanal [model boundary]
- 4 hydroxy tolbutamide exchange (EX_4mtolbutamide_e): 4-hydroxytolbutamide [extracellular region] => 4-hydroxytolbutamide [model boundary]
- 4-Nitrophenyl sulfate exchange (EX_4nphsf_e): 4-nitrophenyl sulfate [extracellular region] => 4-nitrophenyl sulfate [model boundary]
- 4-Nitrophenol exchange (EX_4nph_e): 4-nitrophenol [extracellular region] => 4-nitrophenol [model boundary]
- 5alpha-Dihydrotestosterone glucuronide exchange (EX_5adtststeroneglc_e): 5alpha-Dihydrotestosterone glucuronide [extracellular region] => 5alpha-Dihydrotestosterone glucuronide [model boundary]
- 5alpha-Dihydrotestosterone sulfate exchange (EX_5adtststerones_e): 5alpha-dihydrotestosterone sulfate [extracellular region] => 5alpha-dihydrotestosterone sulfate [model boundary]
- 5alpha-Dihydrotestosterone exchange (EX_5adtststerone_e): 17beta-hydroxy-5alpha-androstan-3-one [extracellular region] => 17beta-hydroxy-5alpha-androstan-3-one [model boundary]
- Pentaglutamyl folate (DHF) exchange (EX_5dhf_e): Pentaglutamyl folate (DHF) [extracellular region] => Pentaglutamyl folate (DHF) [model boundary]
- 5 hydroxy omeprazole exchange (EX_5homeprazole_e): 5'-hydroxyomeprazole [extracellular region] => 5'-hydroxyomeprazole [model boundary]
- Pentaglutamyl folate (THF) exchange (EX_5thf_e): Pentaglutamyl folate (THF) [extracellular region] => Pentaglutamyl folate (THF) [model boundary]
- Haxglutamyl folate (DHF) exchange (EX_6dhf_e): Haxglutamyl folate (DHF) [extracellular region] => Haxglutamyl folate (DHF) [model boundary]
- 6 beta hydroxy testosterone exchange (EX_6htststerone_e): 6beta,17beta-dihydroxyandrost-4-en-3-one [extracellular region] => 6beta,17beta-dihydroxyandrost-4-en-3-one [model boundary]
- Hexaglutamyl folate (THF) exchange (EX_6thf_e): Hexaglutamyl folate (THF) [extracellular region] => Hexaglutamyl folate (THF) [model boundary]
- Heptaglutamyl folate (DHF) exchange (EX_7dhf_e): Heptaglutamyl folate (DHF) [extracellular region] => Heptaglutamyl folate (DHF) [model boundary]
- Heptaglutamyl folate (THF) exchange (EX_7thf_e): Heptaglutamyl folate (THF) [extracellular region] => Heptaglutamyl folate (THF) [model boundary]
- Acetoacetate exchange (EX_acac_e): acetoacetate [extracellular region] => acetoacetate [model boundary]
- Acetaldehyde exchange (EX_acald_e): acetaldehyde [extracellular region] => acetaldehyde [model boundary]
- Type IIIA glycolipid exchange (EX_acgalfucgalacgalfuc12gal14acglcgalgluside_cho_e): Type IIIA glycolipid [extracellular region] => Type IIIA glycolipid [model boundary]
- Type IIIAb exchange (EX_acgalfucgalacgalfucgalacglcgal14acglcgalgluside_cho_e): Type IIIAb [extracellular region] => Type IIIAb [model boundary]
- Acetylcholine exchange (EX_ach_e): acetylcholine [extracellular region] => acetylcholine [model boundary]
- Sialyl (1,3) sialyl (2,6) galactosylgloboside (cho) exchange (EX_acn13acngalgbside_cho_e): Sialyl (1,3) sialyl (2,6) galactosylgloboside [extracellular region] => Sialyl (1,3) sialyl (2,6) galactosylgloboside [model boundary]
- Sialyl (2,3) sialyl (2,6) galactosylgloboside (cho) exchange (EX_acn23acngalgbside_cho_e): Sialyl (2,3) sialyl (2,6) galactosylgloboside [extracellular region] => Sialyl (2,3) sialyl (2,6) galactosylgloboside [model boundary]
- 3',8'-LD1 exchange (EX_acnacngal14acglcgalgluside_cho_e): 3',8'-LD1 [extracellular region] => 3',8'-LD1 [model boundary]
- Disialyl galactosylgloboside (cho) exchange (EX_acnacngalgbside_cho_e): Disialyl galactosylgloboside [extracellular region] => Disialyl galactosylgloboside [model boundary]
- VI3NeuAc-nLc6Cer exchange (EX_acngalacglcgal14acglcgalgluside_cho_e): VI3NeuAc-nLc6Cer [extracellular region] => VI3NeuAc-nLc6Cer [model boundary]
- Adenine exchange (EX_ade_e): adenine [extracellular region] => adenine [model boundary]
- Adp exchange (EX_adp_e): ADP [extracellular region] => ADP [model boundary]
- Adrenaline exchange (EX_adrnl_e): (R)-adrenaline [extracellular region] => (R)-adrenaline [model boundary]
- Adrenic acid exchange (EX_adrn_e): (7Z,10Z,13Z,16Z)-docosatetraenoate [extracellular region] => (7Z,10Z,13Z,16Z)-docosatetraenoate [model boundary]
- Aflatoxin B1 exchange (EX_aflatoxin_e): aflatoxin B1 [extracellular region] => aflatoxin B1 [model boundary]
- Etiocholan-3alpha-ol-17-one 3-glucuronide exchange (EX_ahandrostanglc_e): 3alpha-hydroxyetiocholan-17-one 3-O-(beta-D-glucuronate) [extracellular region] => 3alpha-hydroxyetiocholan-17-one 3-O-(beta-D-glucuronate) [model boundary]
- Exchange of 5-amino-1-(5-phospho-D-ribosyl)imidazole-4-carboxamide(2-) (EX_aicar_e): 5-amino-1-(5-phospho-beta-D-ribosyl)imidazole-4-carboxamide [extracellular region] => 5-amino-1-(5-phospho-beta-D-ribosyl)imidazole-4-carboxamide [model boundary]
- 1-alkyl 2-lysoglycerol 3-phosphocholine exchange (EX_ak2lgchol_cho_e): 1-alkyl 2-lysoglycerol 3-phosphocholine [extracellular region] => 1-alkyl 2-lysoglycerol 3-phosphocholine [model boundary]
- 2-Oxoglutarate exchange (EX_akg_e): 2-oxoglutarate [extracellular region] => 2-oxoglutarate [model boundary]
- Beta-Alanine exchange (EX_ala_B_e): beta-alanine [extracellular region] => beta-alanine [model boundary]
- D-Alanine exchange (EX_ala__D_e): D-alanine [extracellular region] => D-alanine [model boundary]
- L-Alanine exchange (EX_ala__L_e): L-alanine [extracellular region] => L-alanine [model boundary]
- Aldosterone exchange (EX_aldstrn_e): aldosterone [extracellular region] => aldosterone [model boundary]
- AMP exchange (EX_amp_e): AMP [extracellular region] => AMP [model boundary]
- Androsterone glucuronide exchange (EX_andrstrnglc_e): androsterone 3-glucosiduronic acid [extracellular region] => androsterone 3-glucosiduronic acid [model boundary]
- Androsterone exchange (EX_andrstrn_e): androsterone [extracellular region] => androsterone [model boundary]
- Exchange of anthranilate (EX_anth_e): anthranilate [extracellular region] => anthranilate [model boundary]
- Antipyrene exchange (EX_antipyrene_e): antipyrine [extracellular region] => antipyrine [model boundary]
- Alpha-Pinene-oxide exchange (EX_apnnox_e): alpha-Pinene-oxide [extracellular region] => alpha-Pinene-oxide [model boundary]
- (+)-alpha-Pinene exchange (EX_appnn_e): alpha-pinene [extracellular region] => alpha-pinene [model boundary]
- 20alpha-Hydroxyprogesterone exchange (EX_aprgstrn_e): (20S)-hydroxypregn-4-en-3-one [extracellular region] => (20S)-hydroxypregn-4-en-3-one [model boundary]
- Aquacob(III)alamin exchange (EX_aqcobal_e): Aquacob(III)alamin [extracellular region] => Aquacob(III)alamin [model boundary]
- L-Arabinose exchange (EX_arab__L_e): aldehydo-L-arabinose [extracellular region] => aldehydo-L-arabinose [model boundary]
- Arachidyl coenzyme A exchange (EX_arachcoa_e): eicosanoyl-CoA [extracellular region] => eicosanoyl-CoA [model boundary]
- NC20:4 exchange (EX_arachd_e): (5Z,8Z,11Z,14Z)-eicosatetraenoate [extracellular region] => (5Z,8Z,11Z,14Z)-eicosatetraenoate [model boundary]
- Arachidic acid exchange (EX_arach_e): eicosanoate [extracellular region] => eicosanoate [model boundary]
- L-Arginine exchange (EX_arg__L_e): L-arginine [extracellular region] <=> L-arginine [model boundary]
- L-Asparagine exchange (EX_asn__L_e): L-asparagine [extracellular region] <=> L-asparagine [model boundary]
- D-Aspartate exchange (EX_asp__D_e): D-aspartate [extracellular region] => D-aspartate [model boundary]
- EX atp LPAREN e RPAREN (EX_atp_e): ATP [extracellular region] => ATP [model boundary]
- Alpha-Tocopherol exchange (EX_avite1_e): (+)-alpha-tocopherol [extracellular region] => (+)-alpha-tocopherol [model boundary]
- Alpha-Tocopherol demand (DM_avite1_c): (+)-alpha-tocopherol [cytoplasm] => (+)-alpha-tocopherol [model boundary]
- Alpha-Tocotrienol exchange (EX_avite2_e): alpha-tocotrienol [extracellular region] => alpha-tocotrienol [model boundary]
- Alpha-Tocotrienol demand (DM_avite2_c): alpha-tocotrienol [cytoplasm] => alpha-tocotrienol [model boundary]
- Sink Asn X Ser/Thr (SK_Asn_X_Ser_Thr_r): Protein asparagine [endoplasmic reticulum] <=> Protein asparagine [model boundary]
- DM Asn X Ser FSLASH Thr LPAREN ly RPAREN (DM_Asn_X_Ser_Thr_l): Protein asparagine [lysosome] => Protein asparagine [model boundary]
- Exchange reaction for 3-hydroxy butyryl carnitine (EX_3bcrn_e): 3-hydroxybutyrylcarnitine [extracellular region] => 3-hydroxybutyrylcarnitine [model boundary]
- Bilirubin beta-diglucuronide exchange (EX_bildglcur_e): bilirubin IXalpha bis-beta-D-glucuronoside [extracellular region] => bilirubin IXalpha bis-beta-D-glucuronoside [model boundary]
- Bilirubin monoglucuronide exchange (EX_bilglcur_e): (4E,15E)-bilirubin IXalpha C8-beta-D-glucuronoside [extracellular region] => (4E,15E)-bilirubin IXalpha C8-beta-D-glucuronoside [model boundary]
- Bilirubin exchange (EX_bilirub_e): (4Z,15Z)-bilirubin IXalpha [extracellular region] => (4Z,15Z)-bilirubin IXalpha [model boundary]
- Biocytin exchange (EX_biocyt_e): biocytin [extracellular region] => biocytin [model boundary]
- Biotin exchange (EX_btn_e): biotin [extracellular region] => biotin [model boundary]
- Butyrate (n-C4:0) exchange (EX_but_e): butanoate [extracellular region] => butanoate [model boundary]
- Beta-tocopherol exchange (EX_bvite_e): beta-tocopherol [extracellular region] => beta-tocopherol [model boundary]
- Beta-tocopherol demand (DM_bvite_c): beta-tocopherol [cytoplasm] => beta-tocopherol [model boundary]
- Benzoate exchange (EX_bz_e): benzoate [extracellular region] => benzoate [model boundary]
- Exchange reaction for sebacoyl carnitine (EX_c10dc_e): O-sebacoylcarnitine [extracellular region] => O-sebacoylcarnitine [model boundary]
- Exchange reaction for butyryl carnitine (EX_c4crn_e): O-butanoyl-(R)-carnitine [extracellular region] => O-butanoyl-(R)-carnitine [model boundary]
- Exchange reaction for succinyl carnitine (EX_c4dc_e): O-succinylcarnitine [extracellular region] => O-succinylcarnitine [model boundary]
- Exchange reaction for adipoyl carnitine (EX_c6dc_e): O-adipoylcarnitine [extracellular region] => O-adipoylcarnitine [model boundary]
- Exchange reaction for octanoyl carnitine (EX_c8crn_e): O-octanoyl-(R)-carnitine [extracellular region] => O-octanoyl-(R)-carnitine [model boundary]
- Exchange reaction for suberyl carnitine (EX_c8dc_e): O-octanedioylcarnitine [extracellular region] => O-octanedioylcarnitine [model boundary]
- Calcium exchange (EX_ca2_e): Ca(2+) [extracellular region] => Ca(2+) [model boundary]. EC 3.6.3.8
- Beta-Carotene exchange (EX_caro_e): all-trans-beta-carotene [extracellular region] => all-trans-beta-carotene [model boundary]
- (E)-carveol exchange (EX_carveol_e): (1S,5R)-carveol [extracellular region] => (1S,5R)-carveol [model boundary]
- Exchange reaction for carnosine (EX_carn_e): carnosine [extracellular region] => carnosine [model boundary]
- Exchange of N-carbamoyl-L-aspartate (EX_cbasp_e): N-carbamoyl-L-aspartate [extracellular region] => N-carbamoyl-L-aspartate [model boundary]
- Adenosylcobalamin exchange (EX_adocbl_e): adenosylcob(III)alamin [extracellular region] => adenosylcob(III)alamin [model boundary]
- Calcitroic acid (D3) exchange (EX_cca_d3_e): calcitroate [extracellular region] => calcitroate [model boundary]
- N-acylsphingosine exchange (EX_crm_cho_e): N-acylsphingosine [extracellular region] => N-acylsphingosine [model boundary]
- Cys-Gly exchange (EX_cgly_e): L-cysteinylglycine [extracellular region] => L-cysteinylglycine [model boundary]
- Cholesterol exchange (EX_chsterol_e): cholesterol [extracellular region] => cholesterol [model boundary]
- L-Citrulline exchange (EX_citr__L_e): L-citrulline [extracellular region] => L-citrulline [model boundary]
- Citrate exchange (EX_cit_e): citrate [extracellular region] => citrate [model boundary]
- Clupanodonic acid (docosapentaenoic (n-3)) exchange (EX_clpnd_e): (7Z,10Z,13Z,16Z,19Z)-docosapentaenoate [extracellular region] => (7Z,10Z,13Z,16Z,19Z)-docosapentaenoate [model boundary]
- Chloride exchange (EX_cl_e): chloride [extracellular region] => chloride [model boundary]
- CO2 exchange (EX_co2_e): CO2 [extracellular region] => CO2 [model boundary]
- EX coa LPAREN e RPAREN (EX_coa_e): CoA [extracellular region] => CoA [model boundary]
- Coumarin exchange (EX_coumarin_e): coumarin [extracellular region] => coumarin [model boundary]
- Creatine exchange (EX_creat_e): creatine [extracellular region] => creatine [model boundary]
- Ceramide 1-phosphate exchange (EX_crmp_cho_e): Ceramide 1-phosphate(2-) [extracellular region] => Ceramide 1-phosphate(2-) [model boundary]
- L-Carnitine exchange (EX_crn_e): (R)-carnitine [extracellular region] => (R)-carnitine [model boundary]
- Cortisol Exchange (EX_crtsl_e): cortisol [extracellular region] => cortisol [model boundary]
- Corticosterone Exchange (EX_crtstrn_e): corticosterone [extracellular region] => corticosterone [model boundary]
- NC22:6 exchange (EX_crvnc_e): (4Z,7Z,10Z,13Z,16Z,19Z)-docosahexaenoate [extracellular region] => (4Z,7Z,10Z,13Z,16Z,19Z)-docosahexaenoate [model boundary]
- Cytosine exchange (EX_csn_e): cytosine [extracellular region] => cytosine [model boundary]
- Chondroitin sulfate A (GalNAc4S-GlcA) proteoglycan exchange (EX_cspg_a_e): Chondroitin sulfate A (GalNAc4S-GlcA) proteoglycan [extracellular region] => Chondroitin sulfate A (GalNAc4S-GlcA) proteoglycan [model boundary]
- Chondroitin sulfate B / dermatan sulfate (IdoA2S-GalNAc4S) proteoglycan exchange (EX_cspg_b_e): Chondroitin sulfate B / dermatan sulfate (IdoA2S-GalNAc4S) proteoglycan [extracellular region] => Chondroitin sulfate B / dermatan sulfate (IdoA2S-GalNAc4S) proteoglycan [model boundary]
- Chondroitin sulfate C (GalNAc6S-GlcA) proteoglycan exchange (EX_cspg_c_e): Chondroitin sulfate C (GalNAc6S-GlcA) proteoglycan [extracellular region] => Chondroitin sulfate C (GalNAc6S-GlcA) proteoglycan [model boundary]
- Chondroitin sulfate D (GlcNAc6S-GlcA2S) proteoglycan exchange (EX_cspg_d_e): Chondroitin sulfate D (GlcNAc6S-GlcA2S) proteoglycan [extracellular region] => Chondroitin sulfate D (GlcNAc6S-GlcA2S) proteoglycan [model boundary]
- Chondroitin sulfate E (GalNAc4,6diS-GlcA) proteoglycan exchange (EX_cspg_e_e): Chondroitin sulfate E (GalNAc4,6diS-GlcA) proteoglycan [extracellular region] => Chondroitin sulfate E (GalNAc4,6diS-GlcA) proteoglycan [model boundary]
- Hydrogen cyanide exchange (EX_cyan_e): hydrogen cyanide [extracellular region] => hydrogen cyanide [model boundary]
- L-Cysteine exchange (EX_cys__L_e): L-cysteine [extracellular region] <=> L-cysteine [model boundary]
- Exchange reaction for ubiquinone (EX_q10_e): ubiquinone-10 [extracellular region] => ubiquinone-10 [model boundary]
- Deoxyadenosine exchange (EX_dad_2_e): 2'-deoxyadenosine [extracellular region] => 2'-deoxyadenosine [model boundary]
- Exchange reaction for diglyceride (EX_dag_cho_e): Diglyceride [extracellular region] => Diglyceride [model boundary]
- DATP demand (DM_datp_m): dATP [mitochondrion] => dATP [model boundary]
- Demand for dATP, Nuclear (DM_datp_n): dATP [nucleus] => dATP [model boundary]
- Decanoate (n-C10:0) exchange (EX_dca_e): decanoate [extracellular region] => decanoate [model boundary]
- Docosa-4,7,10,13,16-pentaenoic acid (n-6) exchange (EX_dcsptn1_e): (4Z,7Z,10Z,13Z,16Z)-docosapentaenoate [extracellular region] => (4Z,7Z,10Z,13Z,16Z)-docosapentaenoate [model boundary]
- DCTP demand (DM_dctp_m): dCTP [mitochondrion] => dCTP [model boundary]
- Demand for dCTP, Nuclear (DM_dctp_n): dCTP [nucleus] => dCTP [model boundary]
- Deoxycytidine exchange (EX_dcyt_e): 2'-deoxycytidine [extracellular region] => 2'-deoxycytidine [model boundary]
- Dodecanoate (n-C12:0) exchange (EX_ddca_e): dodecanoate [extracellular region] => dodecanoate [model boundary]
- Exchange reaction for 3-hydroxydodecanoyl carnitine (EX_3ddcrn_e): 3-hydroxydodecanoylcarnitine [extracellular region] => 3-hydroxydodecanoylcarnitine [model boundary]
- EX debrisoquine (EX_debrisoquine_e): debrisoquin [extracellular region] => debrisoquin [model boundary]
- Exchange reaction for 3-hydroxydecanoyl carnitine (EX_3deccrn_e): 3-hydroxydecanoylcarnitine [extracellular region] => 3-hydroxydecanoylcarnitine [model boundary]
- Chenodeoxyglycocholate exchange (EX_dgchol_e): glycochenodeoxycholate [extracellular region] => glycochenodeoxycholate [model boundary]
- Deoxyguanosine exchange (EX_dgsn_e): 2'-deoxyguanosine [extracellular region] => 2'-deoxyguanosine [model boundary]
- Exchange of dGTP (EX_dgtp_e): dGTP [extracellular region] => dGTP [model boundary]
- Demand for dGTP, Mitochondrial (DM_dgtp_m): dGTP [mitochondrion] => dGTP [model boundary]
- Demand for dGTP, Nuclear (DM_dgtp_n): dGTP [nucleus] => dGTP [model boundary]
- Exchange of glycerone phosphate(2-) (EX_dhap_e): dihydroxyacetone phosphate [extracellular region] => dihydroxyacetone phosphate [model boundary]
- Dihydroxyacetone exchange (EX_dha_e): dihydroxyacetone [extracellular region] => dihydroxyacetone [model boundary]
- 7,8-Dihydrofolate exchange (EX_dhf_e): 7,8-dihydrofolate [extracellular region] => 7,8-dihydrofolate [model boundary]
- Digalactosylceramidesulfate exchange (EX_digalsgalside_cho_e): Digalactosylceramidesulfate [extracellular region] => Digalactosylceramidesulfate [model boundary]
- Deoxyinosine exchange (EX_din_e): 2'-deoxyinosine [extracellular region] => 2'-deoxyinosine [model boundary]
- Dihomo-gamma-linolenic acid (n-6) exchange (EX_dlnlcg_e): (8Z,11Z,14Z)-eicosatrienoate [extracellular region] => (8Z,11Z,14Z)-eicosatrienoate [model boundary]
- Demethylated antipyrine exchange (EX_dmantipyrine_e): edaravone [extracellular region] => edaravone [model boundary]
- 2,6 dimethylheptanoyl carnitine exchange (EX_dmhptcrn_e): O-2,6-dimethylheptanoyl-(R)-carnitine [extracellular region] => O-2,6-dimethylheptanoyl-(R)-carnitine [model boundary]
- Exchange reaction for Behenic acid (EX_docosac_e): docosanoate [extracellular region] => docosanoate [model boundary]
- Dopamine 3-O-sulfate exchange (EX_dopasf_e): dopamine 3-O-sulfate [extracellular region] => dopamine 3-O-sulfate [model boundary]
- Dopamine exchange (EX_dopa_e): dopamine [extracellular region] => dopamine [model boundary]
- Exchange reaction for dpcoa (EX_dpcoa_e): 3'-dephospho-CoA [extracellular region] => 3'-dephospho-CoA [model boundary]
- D-Serine exchange (EX_ser__D_e): D-serine [extracellular region] => D-serine [model boundary]
- ({[(2R,3S,5R)-3-hydroxy-5-(5-methyl-2,4-dioxo-1,2,3,4-tetrahydropyrimidin-1-yl)oxolan-2-yl]methyl phosphonato}oxy)phosphonate exchange (EX_dtdp_e): dTDP [extracellular region] => dTDP [model boundary]
- DTMP exchange (EX_dtmp_e): dTMP [extracellular region] => dTMP [model boundary]
- DTTP exchange (EX_dttp_e): dTTP [extracellular region] => dTTP [model boundary]
- DTTP demand (DM_dttp_m): dTTP [mitochondrion] => dTTP [model boundary]
- Demand for dTTP, Nuclear (DM_dttp_n): dTTP [nucleus] => dTTP [model boundary]
- Deoxyuridine exchange (EX_duri_e): 2'-deoxyuridine [extracellular region] => 2'-deoxyuridine [model boundary]
- D-lactate exchange (EX_lac__D_e): (R)-lactate [extracellular region] => (R)-lactate [model boundary]
- 8,9 epxoy aflatoxin B1 exchange (EX_eaflatoxin_e): aflatoxin B1 exo-8,9-epoxide [extracellular region] => aflatoxin B1 exo-8,9-epoxide [model boundary]
- Hydroxylated ebastine exchange (EX_ebastineoh_e): Hydroxyebastine [extracellular region] => Hydroxyebastine [model boundary]
- Ebastine exchange (EX_ebastine_e): Ebastine [extracellular region] => Ebastine [model boundary]
- Eicosatetranoic acid exchange (EX_eicostet_e): all-cis-8,11,14,17-icosatetraenoic acid [extracellular region] => all-cis-8,11,14,17-icosatetraenoic acid [model boundary]
- Estradiol glucuronide exchange (EX_estradiolglc_e): 17beta-estradiol 3-O-(beta-D-glucuronate) [extracellular region] => 17beta-estradiol 3-O-(beta-D-glucuronate) [model boundary]
- Estradiol exchange (EX_estradiol_e): 17beta-estradiol [extracellular region] => 17beta-estradiol [model boundary]
- 16-Glucuronide-estriol exchange (EX_estriolglc_e): 16alpha,17beta-estriol 16-O-(beta-D-glucuronate) [extracellular region] => 16alpha,17beta-estriol 16-O-(beta-D-glucuronate) [model boundary]
- Estrone glucuronide exchange (EX_estroneglc_e): estrone 3-O-(beta-D-glucuronate) [extracellular region] => estrone 3-O-(beta-D-glucuronate) [model boundary]
- Ethanol exchange (EX_etoh_e): ethanol [extracellular region] => ethanol [model boundary]
- Hydrogen peroxide exchange (EX_h2o2_e): H2O2 [extracellular region] => H2O2 [model boundary]
- H2O exchange (EX_h2o_e): H2O [extracellular region] <=> H2O [model boundary]
- Tetradecanoate (n-C14:0) exchange (EX_ttdca_e): tetradecanoate [extracellular region] => tetradecanoate [model boundary]
- Hexadecanoate (n-C16:0) exchange (EX_hdca_e): hexadecanoate [extracellular region] => hexadecanoate [model boundary]
- Hexadecenoate (n-C16:1) exchange (EX_hdcea_e): (9Z)-hexadecenoate [extracellular region] => (9Z)-hexadecenoate [model boundary]
- Octadecanoate (n-C18:0) exchange (EX_ocdca_e): octadecanoate [extracellular region] => octadecanoate [model boundary]
- Hexacosanoate n C260 exchange (EX_hexc_e): hexacosanoate [extracellular region] => hexacosanoate [model boundary]
- Octanoate (n-C8:0) exchange (EX_octa_e): octanoate [extracellular region] => octanoate [model boundary]
- Formaldehyde exchange (EX_fald_e): formaldehyde [extracellular region] => formaldehyde [model boundary]
- Fe2+ exchange (EX_fe2_e): Fe(2+) [extracellular region] <=> Fe(2+) [model boundary]
- Fe3+ exchange (EX_fe3_e): Fe(3+) [extracellular region] => Fe(3+) [model boundary]
- Formate exchange (EX_for_e): formate [extracellular region] => formate [model boundary]
- III3Fuc-nLc6Cer exchange (EX_fuc13galacglcgal14acglcgalgluside_cho_e): III3Fuc-nLc6Cer [extracellular region] => III3Fuc-nLc6Cer [model boundary]
- Lea glycolipid exchange (EX_fuc14galacglcgalgluside_cho_e): alpha-Fuc-(1->4)-[beta-Gal-(1->3)]-beta-GlcNAc-(1->3)-beta-Gal-(1->4)-beta-Glc-(1->1')-Cer [extracellular region] => alpha-Fuc-(1->4)-[beta-Gal-(1->3)]-beta-GlcNAc-(1->3)-beta-Gal-(1->4)-beta-Glc-(1->1')-Cer [model boundary]
- (Gal)2 (GalNAc)1 (Glc)1 (GlcNAc)1 (LFuc)2 (Cer)1 exchange (EX_fucacgalfucgalacglcgalgluside_cho_e): (Gal)2 (GalNAc)1 (Glc)1 (GlcNAc)1 (LFuc)2 (Cer)1 [extracellular region] => (Gal)2 (GalNAc)1 (Glc)1 (GlcNAc)1 (LFuc)2 (Cer)1 [model boundary]
- IV3-a-NeuAc,III3-a-Fuc-nLc4Cer exchange (EX_fucacngal14acglcgalgluside_cho_e): a neolactoside IV(3)-alpha-NeuNAc,III(3)-alpha-Fuc-nLc4Cer(d18:1(4E)) [extracellular region] => a neolactoside IV(3)-alpha-NeuNAc,III(3)-alpha-Fuc-nLc4Cer(d18:1(4E)) [model boundary]
- IV3-a-Neu5Ac,III4-a-Fuc-Lc4Cer exchange (EX_fucacngalacglcgalgluside_cho_e): Fuc-3'-isoLM1 [extracellular region] => Fuc-3'-isoLM1 [model boundary]
- Ley glycolipid exchange (EX_fucfuc12gal14acglcgalgluside_cho_e): Ley glycolipid [extracellular region] => Ley glycolipid [model boundary]
- V3Fuc,III3Fuc-nLc6Cer exchange (EX_fucfuc132galacglcgal14acglcgalgluside_cho_e): V3Fuc,III3Fuc-nLc6Cer [extracellular region] => V3Fuc,III3Fuc-nLc6Cer [model boundary]
- (Gal)4 (Glc)1 (GlcNAc)3 (LFuc)3 (Cer)1 exchange (EX_fucfucfucgalacglc13galacglcgal14acglcgalgluside_cho_e): (Gal)4 (Glc)1 (GlcNAc)3 (LFuc)3 (Cer)1 [extracellular region] => (Gal)4 (Glc)1 (GlcNAc)3 (LFuc)3 (Cer)1 [model boundary]
- (Gal)3 (Glc)1 (GlcNAc)2 (LFuc)3 (Cer)1 exchange (EX_fucfucfucgalacglcgal14acglcgalgluside_cho_e): (Gal)3 (Glc)1 (GlcNAc)2 (LFuc)3 (Cer)1 [extracellular region] => (Gal)3 (Glc)1 (GlcNAc)2 (LFuc)3 (Cer)1 [model boundary]
- Leb glycolipid exchange (EX_fucfucgalacglcgalgluside_cho_e): Leb glycolipid [extracellular region] => Leb glycolipid [model boundary]
- Lacto-N-fucopentaosyl III ceramide exchange (EX_fucgal14acglcgalgluside_cho_e): a neolactoside III(3)-alpha-Fuc-nLc4Cer [extracellular region] => a neolactoside III(3)-alpha-Fuc-nLc4Cer [model boundary]
- (Gal)3 (Glc)1 (GlcNAc)1 (LFuc)2 (Cer)1 exchange (EX_fucgalfucgalacglcgalgluside_cho_e): (Gal)3 (Glc)1 (GlcNAc)1 (LFuc)2 (Cer)1 [extracellular region] => (Gal)3 (Glc)1 (GlcNAc)1 (LFuc)2 (Cer)1 [model boundary]
- Fucosyl galactosylgloboside (cho) exchange (EX_fucgalgbside_cho_e): Fucosyl galactosylgloboside [extracellular region] => Fucosyl galactosylgloboside [model boundary]
- Gal-GlcNAc-Gal globoside (cho) exchange (EX_galacglcgalgbside_cho_e): Gal-GlcNAc-Gal globoside [extracellular region] => Gal-GlcNAc-Gal globoside [model boundary]
- (Gal)3 (Glc)1 (GlcNAc)1 (LFuc)1 (Cer)1 exchange (EX_galfuc12gal14acglcgalgluside_cho_e): (Gal)3 (Glc)1 (GlcNAc)1 (LFuc)1 (Cer)1 [extracellular region] => (Gal)3 (Glc)1 (GlcNAc)1 (LFuc)1 (Cer)1 [model boundary]
- (Gal)4 (Glc)1 (GlcNAc)2 (LFuc)1 (Cer)1 exchange (EX_galfucgalacglcgal14acglcgalgluside_cho_e): a neolactoside VI(3)-alpha-Gal,VI(2)-alpha-Fuc-nLc6Cer(d18:1(4E)) [extracellular region] => a neolactoside VI(3)-alpha-Gal,VI(2)-alpha-Fuc-nLc6Cer(d18:1(4E)) [model boundary]
- (Gal)6 (Glc)1 (GlcNAc)3 (LFuc)2 (Cer)1 exchange (EX_galgalfucfucgalacglcgalacglcgal14acglcgalgluside_cho_e): (Gal)6 (Glc)1 (GlcNAc)3 (LFuc)2 (Cer)1 [extracellular region] => (Gal)6 (Glc)1 (GlcNAc)3 (LFuc)2 (Cer)1 [model boundary]
- Gal-Gal-Gal-Gal-Gal-Glc-Cer (cho) exchange (EX_galgalgalthcrm_cho_e): Gal-Gal-Gal-Gal-Gal-Glc-Cer [extracellular region] => Gal-Gal-Gal-Gal-Gal-Glc-Cer [model boundary]
